DNA replication in Acinetobacter qingfengensis

Class: Genetic information processing. Proteins placed by automatic annotation (unreviewed entries).

Member: ribonucleoside-diphosphate reductase (EC 1.17.4.1). Genes: BJI46_09195 (A0A1E7RDW0)
  a 2'-deoxyribonucleoside 5'-diphosphate + [thioredoxin]-disulfide + H2O = a ribonucleoside 5'-diphosphate + [thioredoxin]-dithiol [RHEA:23252]
Other members. Genes: BJI46_09200 (A0A1E7RE47)
